Pathway: DNA replication - Devosia neptuniae
KEGG pathway dnp03030
Organism: Devosia neptuniae (Prokaryotes > Bacteria > Alphaproteobacteria > Devosia)
The steps and any description are KEGG's general ones. This genome's genes are matched to them by orthology.
Class: Genetic Information Processing > Replication and repair

Genes
dnaQ (N8A98_09485): DNA polymerase III subunit epsilon [K02342; EC 2.7.7.7]
N8A98_09845: error-prone DNA polymerase [K02337; EC 2.7.7.7]
dnaE (N8A98_18685): DNA polymerase III subunit alpha [K02337; EC 2.7.7.7]
N8A98_06010: DNA polymerase III subunit gamma/tau [K02343; EC 2.7.7.7]
N8A98_19080: AAA family ATPase [K02341; EC 2.7.7.7]
holA (N8A98_09545): DNA polymerase III subunit delta [K02340; EC 2.7.7.7]
N8A98_21985: DNA polymerase III subunit chi [K02339; EC 2.7.7.7]
dnaN (N8A98_07035): DNA polymerase III subunit beta [K02338; EC 2.7.7.7]
dnaN (N8A98_08450): DNA polymerase III subunit beta [K02338; EC 2.7.7.7]
N8A98_22095: replicative DNA helicase [K02314; EC 5.6.2.3]
N8A98_22405: DnaB-like helicase C-terminal domain-containing protein [K02314; EC 5.6.2.3]
dnaG (N8A98_15475): DNA primase [K02316; EC 2.7.7.101]
ssb (N8A98_20800): single-stranded DNA-binding protein [K03111]
rnhA (N8A98_04235): ribonuclease HI [K03469; EC 3.1.26.4]
N8A98_04365: ribonuclease HII [K03470; EC 3.1.26.4]
polA (N8A98_07490): DNA polymerase I [K02335; EC 2.7.7.7]
ligA (N8A98_16070): NAD-dependent DNA ligase LigA [K01972; EC 6.5.1.2]
